Lipoprotein biosynthesis (diacylglyceryl transfer) in Deinobacterium chartae

Class: Protein modification. Proteins placed by automatic annotation (unreviewed entries).

Member: phosphatidylglycerol--prolipoprotein diacylglyceryl transferase (EC 2.5.1.145). Genes: lgt (HNR42_003095, A0A841I6Y1)
  L-cysteinyl-[prolipoprotein] + a 1,2-diacyl-sn-glycero-3-phospho-(1'-sn-glycerol) = an S-1,2-diacyl-sn-glyceryl-L-cysteinyl-[prolipoprotein] + sn-glycerol 1-phosphate + H(+) [RHEA:56712]
